AGORA2 Atopobium parvulum DSM 20469: Aminosugar metabolism
Organism: Atopobium parvulum DSM 20469
11 reactions and 9 genes.

1. N-acetylmannosamine 6-phosphate epimerase (AMANAPEr), EC 5.1.3.9
   N-acetyl-D-mannosamine 6-phosphate(2-) <=> N-acetyl-D-glucosamine 6-phosphate(2-)  (cytosol)
   Genes: g.1956.peg.1264
   MetaNetX MNXR81674

2. Phosphoacetylglucosamine Mutase (ACGAMPM), EC 5.4.2.3
   N-acetyl-D-glucosamine 6-phosphate(2-) <=> N-Acetyl-D-glucosamine 1-phosphate  (cytosol)
   Genes: g.1956.peg.33
   MetaNetX MNXR95250

3. UDP-N-Acetylglucosamine Diphosphorylase (UAGDP), EC 2.7.7.23
   N-Acetyl-D-glucosamine 1-phosphate + H+ + UTP => Diphosphate + UDP-N-acetyl-alpha-D-glucosamine(2-)  (cytosol)
   Genes: 521095.6.337_5_4.peg
   MetaNetX MNXR105033

4. UDP-N-acetylglucosamine 2-epimerase (UAG2E), EC 5.1.3.14
   UDP-N-acetyl-alpha-D-glucosamine(2-) <=> UDP-N-acetyl-D-mannosamine  (cytosol)
   MetaNetX MNXR55976

5. beta-1,4-N-acetylmannosaminyltransferase (UACMAMAT), EC 2.4.1.187
   UDP-N-acetyl-D-mannosamine + Undecaprenyl diphospho N-acetyl-glucosamine <=> N-Acetyl-beta-D-mannosaminyl-1,4-N-acetyl-D- glucosaminyldiphosphoundecaprenol + H+ + UDP  (cytosol)
   MetaNetX MNXR71097

6. UDP-N-Acetylglucosamine 4-Epimerase (UAG4E), EC 5.1.3.7
   UDP-N-acetyl-alpha-D-glucosamine(2-) <=> UDP-N-acetyl-D-galactosamine(2-)  (cytosol)
   Genes: g.1956.peg.883
   MetaNetX MNXR55978

7. UDP-N-acetylglucosamine 1-carboxyvinyltransferase (EC 2.5.1.7) (UAGCVT_r)
   Phosphoenolpyruvate + UDP-N-acetyl-alpha-D-glucosamine(2-) <=> phosphate + UDP-N-acetyl-3-O-(1-carboxyvinyl)-D-glucosamine  (cytosol)
   Genes: g.1956.peg.972
   MetaNetX MNXR55980

8. Hexokinase (D-Glucosamine:ATP) (HEX10), EC 2.7.1.1, 2.7.1.8
   ATP + D-Glucosamine => ADP + D-Glucosamine 6-phosphate + H+  (cytosol)
   Genes: g.1956.peg.875
   Rhea 10951; KEGG R01961; MetaNetX MNXR100613

9. Glucosamine-6-Phosphate Deaminase (G6PDA), EC 3.5.99.6
   D-Glucosamine 6-phosphate + H2O => D-Fructose 6-phosphate + Ammonium  (cytosol)
   Genes: g.1956.peg.615
   Rhea 12175; KEGG R00765; MetaNetX MNXR99905

10. Glutamine-Fructose-6-Phosphate Transaminase (GF6PTA), EC 2.6.1.16
   D-Fructose 6-phosphate + L-glutamine => D-Glucosamine 6-phosphate + L-glutamate  (cytosol)
   Genes: 521095.6.207.peg
   MetaNetX MNXR100107

11. UDPgalactopyranose mutase (UDPGALM), EC 5.4.99.9
   UDP-D-galactose(2-) => UDP-D-galacto-1,4-furanose  (cytosol)
   Genes: g.1956.peg.271
   MetaNetX MNXR55999